Organism: Petasospora fabianii. Proteins placed by automatic annotation (unreviewed entries).

Member: triose-phosphate isomerase (EC 5.3.1.1). Genes: BON22_3269 (A0A1V2L7Z4)
  D-glyceraldehyde 3-phosphate = dihydroxyacetone phosphate [RHEA:18585]
Member: phosphoenolpyruvate carboxykinase (ATP) (EC 4.1.1.49). Genes: BON22_0455 (A0A1V2LGI9)
  oxaloacetate + ATP = phosphoenolpyruvate + ADP + CO2 [RHEA:18617]
Member: pyruvate carboxylase (EC 6.4.1.1). Genes: BON22_4304 (A0A061B8Y4)
  hydrogencarbonate + pyruvate + ATP = oxaloacetate + ADP + phosphate + H(+) [RHEA:20844]

Pathway: gluconeogenesis (carbohydrate biosynthesis) in Petasospora fabianii.
